KBase model GCF_001483965.1: Starch and sucrose metabolism
Organism: Carnobacterium antarcticum
10 reactions and 16 genes.
The model file names no subsystems; reactions are grouped by the subsystem or pathway that their identifiers have in BiGG, VMH, KEGG or MetaCyc, so a group may be only a fragment of its pathway.

reaction | equation | compartment | EC | gene rule | PMID
ATP:alpha-D-glucose-1-phosphate adenylyltransferase | ATP + Glucose-1-phosphate ⇌ PPi + ADPglucose | cytosol | 2.7.7.27 | NY10_RS05520 and NY10_RS05525 | -
alpha,alpha-Trehalose:orthophosphate beta-D-glucosyltransferase | Phosphate + TRHL ⇌ D-Glucose + beta-D-Glucose 1-phosphate | cytosol | 2.4.1.64 | NY10_RS06090 and NY10_RS03675 | -
Maltose:phosphate 1-beta-D-glucosyltransferase | Phosphate + Maltose ⇌ D-Glucose + beta-D-Glucose 1-phosphate | cytosol | 2.4.1.8 | NY10_RS06090 and NY10_RS03675 | -
alpha,alpha-Trehalose-6-phosphate phosphoglucohydrolase | H2O + Trehalose 6-phosphate ⇌ D-Glucose + D-glucose-6-phosphate | cytosol | 3.2.1.122, 3.2.1.93 | NY10_RS03715 and NY10_RS08480 | -
Maltodextrin glucosidase (maltotriose) | H2O + Amylotriose ⇌ D-Glucose + Maltose | cytosol | 2.4.1.8, 3.2.1.20 | NY10_RS03710 | -
maltose glucohydrolase | H2O + Maltose → 2 D-Glucose | cytosol | 3.2.1.20 | NY10_RS03710 | -
beta-D-Glucose 1-phosphate 1,6-phosphomutase | beta-D-Glucose 1-phosphate ⇌ beta-D-Glucose 6-phosphate | cytosol | 5.4.2.6 | NY10_RS06085 and NY10_RS03670 | -
cellobiose glucohydrolase | H2O + CELB → 2 beta-D-Glucose | cytosol | 3.2.1.21 | NY10_RS06355 and NY10_RS03930 and NY10_RS03875 and NY10_RS03570 | -
Maltose-6'-phosphate 6-phosphoglucohydrolase | H2O + maltose-6-phosphate → D-Glucose + D-glucose-6-phosphate | cytosol | 3.2.1.122 | NY10_RS10105 and NY10_RS05710 and NY10_RS04290 | -
cellobiose glucohydrolase | H2O + CELB → 2 D-Glucose | cytosol | 3.2.1.21, 3.2.1.74 | NY10_RS06355 and NY10_RS03930 and NY10_RS03875 and NY10_RS03570 | -

Genes: NY10_RS03710, NY10_RS05520, NY10_RS05525, NY10_RS06090, NY10_RS03675, NY10_RS06355, NY10_RS03930, NY10_RS03875, NY10_RS03570, NY10_RS06085, NY10_RS03670, NY10_RS03715, NY10_RS08480, NY10_RS10105, NY10_RS05710, NY10_RS04290